# Thiamine metabolism - Burkholderia mallei NCTC 10247
KEGG pathway bmn00730
Organism: Burkholderia mallei NCTC 10247 (Prokaryotes > Bacteria > Betaproteobacteria > Burkholderia)
Genes are placed on KEGG's reference pathway by orthology. The organism may not use every step.
Class: Metabolism > Metabolism of cofactors and vitamins

## Thiamine biosynthesis, prokaryotes, AIR (+ DXP/glycine) => TMP/TPP (module M00895, partly present)
1) Sulfur-carrier protein => Adenylyl-[sulfur-carrier protein]. Reaction R07459. No gene is listed for this step.
2) Adenylyl-[sulfur-carrier protein] => Thiocarboxy-[sulfur-carrier protein]. Reaction R07461. No gene is listed for this step.
3) New starting compound: Glycine => Iminoglycine. Glycine + Oxygen <=> Iminoglycine + Hydrogen peroxide (R07463, EC 1.4.3.19). Catalysed by glycine oxidase: thiO (BMA10247_2780).
4) 1-Deoxy-D-xylulose 5-phosphate + Iminoglycine + Thiocarboxy-[sulfur-carrier protein] => 2-[(2R,5Z)-2-Carboxy-4-methylthiazol-5(2H)-ylidene]ethyl phosphate. 1-Deoxy-D-xylulose 5-phosphate + Iminoglycine + Thiocarboxy-[sulfur-carrier protein] <=> 2-[(2R,5Z)-2-Carboxy-4-methylthiazol-5(2H)-ylidene]ethyl phosphate + Sulfur-carrier protein + 2 H2O (R10247, EC 2.8.1.10). Catalysed by thiazole synthase: thiG (BMA10247_2778).
5) 2-[(2R,5Z)-2-Carboxy-4-methylthiazol-5(2H)-ylidene]ethyl phosphate => 2-(2-Carboxy-4-methylthiazol-5-yl)ethyl phosphate. Reaction R09977. No gene is listed for this step.
6) New starting compound: Aminoimidazole ribotide => 4-Amino-2-methyl-5-(phosphooxymethyl)pyrimidine. Aminoimidazole ribotide + S-Adenosyl-L-methionine <=> 4-Amino-2-methyl-5-(phosphooxymethyl)pyrimidine + 5'-Deoxyadenosine + L-Methionine + Formate + CO (R03472, EC 4.1.99.17). Catalysed by phosphomethylpyrimidine synthase: thiC (BMA10247_0482).
7) 4-Amino-2-methyl-5-(phosphooxymethyl)pyrimidine => 4-Amino-5-hydroxymethyl-2-methylpyrimidine diphosphate. ATP + 4-Amino-2-methyl-5-(phosphooxymethyl)pyrimidine <=> ADP + 4-Amino-5-hydroxymethyl-2-methylpyrimidine diphosphate (R04509, EC 2.7.4.7). Catalysed by hydroxymethylpyrimidine/phosphomethylpyrimidine kinase: thiD (BMA10247_1352), BMA10247_1862.
8) 4-Amino-5-hydroxymethyl-2-methylpyrimidine diphosphate + 2-(2-Carboxy-4-methylthiazol-5-yl)ethyl phosphate => Thiamin monophosphate. 4-Amino-5-hydroxymethyl-2-methylpyrimidine diphosphate + 2-(2-Carboxy-4-methylthiazol-5-yl)ethyl phosphate <=> Thiamin monophosphate + Diphosphate + CO2 (R10712, EC 2.5.1.3). Catalysed by thiamine-phosphate pyrophosphorylase: thiE (BMA10247_2777).
9) Thiamin monophosphate => Thiamin diphosphate. ATP + Thiamin monophosphate <=> ADP + Thiamin diphosphate (R00617, EC 2.7.4.16). Catalysed by thiamine-monophosphate kinase: thiL (BMA10247_3308).

## Thiamine salvage pathway, HMP/HET => TMP (module M00899, partly present)
1) 5-(2-Hydroxyethyl)-4-methylthiazole => 4-Methyl-5-(2-phosphooxyethyl)thiazole. Reaction R04448. No gene is listed for this step.
2) New starting compound: 4-Amino-5-hydroxymethyl-2-methylpyrimidine => 4-Amino-2-methyl-5-(phosphooxymethyl)pyrimidine. ATP + 4-Amino-5-hydroxymethyl-2-methylpyrimidine <=> ADP + 4-Amino-2-methyl-5-(phosphooxymethyl)pyrimidine (R03471, EC 2.7.1.49). Catalysed by hydroxymethylpyrimidine/phosphomethylpyrimidine kinase: thiD, BMA10247_1862.
3) 4-Amino-2-methyl-5-(phosphooxymethyl)pyrimidine => 4-Amino-5-hydroxymethyl-2-methylpyrimidine diphosphate. Reaction R04509 (thiD, BMA10247_1862), as in step 7 of module M00895.
4) 4-Amino-5-hydroxymethyl-2-methylpyrimidine diphosphate + 4-Methyl-5-(2-phosphooxyethyl)thiazole => Thiamin monophosphate. 4-Amino-5-hydroxymethyl-2-methylpyrimidine diphosphate + 4-Methyl-5-(2-phosphooxyethyl)thiazole <=> Diphosphate + Thiamin monophosphate (R03223, EC 2.5.1.3). Catalysed by thiamine-phosphate pyrophosphorylase: thiE.

## Further reactions
- Thiamin monophosphate => Thiamine. Thiamin monophosphate + H2O <=> Thiamine + Orthophosphate (R02135, EC 3.1.3.1, 3.1.3.100). Catalysed by alkaline phosphatase: BMA10247_2265, BMA10247_2266; ribosome biogenesis GTPase / thiamine phosphate phosphatase: rsgA (BMA10247_0237).
- Thiamin diphosphate => Thiamin monophosphate. Thiamin diphosphate + H2O <=> Thiamin monophosphate + Orthophosphate (R00615, EC 3.6.1.-). Catalysed by ribosome biogenesis GTPase / thiamine phosphate phosphatase: rsgA.
- Thiamin diphosphate => Thiamin triphosphate. Thiamin diphosphate + ADP <=> Thiamin triphosphate + AMP (R11319, EC 2.7.4.3). Catalysed by adenylate kinase: adk (BMA10247_2154).
- D-Glyceraldehyde 3-phosphate + Pyruvate => 1-Deoxy-D-xylulose 5-phosphate. Pyruvate + D-Glyceraldehyde 3-phosphate <=> 1-Deoxy-D-xylulose 5-phosphate + CO2 (R05636, EC 2.2.1.7). Catalysed by 1-deoxy-D-xylulose-5-phosphate synthase: dxs (BMA10247_A0364).
- [Enzyme]-cysteine + L-Cysteine => [Enzyme]-S-sulfanylcysteine. [Enzyme]-cysteine + L-Cysteine <=> [Enzyme]-S-sulfanylcysteine + L-Alanine (R07460, EC 2.8.1.7). Catalysed by cysteine desulfurase: iscS-1 (BMA10247_1489), iscS-2 (BMA10247_A0422).

## Other genes on the map
- BMA10247_A0319: putative thiamine-phosphate pyrophosphorylase ThiE
